Organism: Homo sapiens
Evidence: text mining, prediction, high-throughput screens or automatic expansion of pathway diagrams; not curated as such by hand

Text-mined or predicted regulation:
[this gene product] ([this gene product]) induces transcription of [this gene product] [ExTRI; PMID 23508109]
Transcription factors without a cited paper, each regulates transcription of [this gene product]: CEBPA, CTCF, E2F1, HNF4A, MITF, TAL1 [PAZAR, DoRothEA confidence D]; CLOCK [ReMap, DoRothEA confidence D]; ESR1 [ENCODE-proximal, PAZAR, DoRothEA confidence D]; USF2 [HOCOMOCO, ReMap, DoRothEA confidence C]

Target: KLF15
Identifier: Q9UIH9
Protein name: Krueppel-like factor 15